L-lysine biosynthesis via DAP pathway in Roseovarius spongiae

Class: Amino-acid biosynthesis. Proteins placed by automatic annotation (unreviewed entries).

Sub-pathway: (S)-tetrahydrodipicolinate from L-aspartate
Step 1 of 4: aspartate kinase (EC 2.7.2.4). Genes: D6850_03375 (A0A3A8BB82)
  L-aspartate + ATP = 4-phospho-L-aspartate + ADP [RHEA:23776]
Step 2 of 4: aspartate-semialdehyde dehydrogenase (EC 1.2.1.11). Genes: asd (D6850_01775, A0A3A8BAR0)
  L-aspartate 4-semialdehyde + phosphate + NADP(+) = 4-phospho-L-aspartate + NADPH + H(+) [RHEA:24284]
Step 3 of 4: 4-hydroxy-tetrahydrodipicolinate synthase (EC 4.3.3.7). Genes: dapA (D6850_01830, A0A3A8BAR6)
  L-aspartate 4-semialdehyde + pyruvate = (2S,4S)-4-hydroxy-2,3,4,5-tetrahydrodipicolinate + H2O + H(+) [RHEA:34171]
Step 4 of 4: 4-hydroxy-tetrahydrodipicolinate reductase (EC 1.17.1.8). Genes: dapB (D6850_01110, A0A3A8AWY1)
  (S)-2,3,4,5-tetrahydrodipicolinate + NAD(+) + H2O = (2S,4S)-4-hydroxy-2,3,4,5-tetrahydrodipicolinate + NADH + H(+) [RHEA:35323]
  (S)-2,3,4,5-tetrahydrodipicolinate + NADP(+) + H2O = (2S,4S)-4-hydroxy-2,3,4,5-tetrahydrodipicolinate + NADPH + H(+) [RHEA:35331]

Sub-pathway: LL-2,6-diaminopimelate from (S)-tetrahydrodipicolinate (succinylase route)
Step 1 of 3: 2,3,4,5-tetrahydropyridine-2,6-dicarboxylate N-succinyltransferase (EC 2.3.1.117). Genes: dapD (D6850_12765, A0A3A8B597)
  (S)-2,3,4,5-tetrahydrodipicolinate + succinyl-CoA + H2O = (S)-2-succinylamino-6-oxoheptanedioate + CoA [RHEA:17325]
Step 3 of 3: succinyl-diaminopimelate desuccinylase (EC 3.5.1.18). Genes: dapE (D6850_12740, A0A3A8B8U3)
  N-succinyl-(2S,6S)-2,6-diaminopimelate + H2O = (2S,6S)-2,6-diaminopimelate + succinate [RHEA:22608]

Sub-pathway: DL-2,6-diaminopimelate from LL-2,6-diaminopimelate
Step 1 of 1: diaminopimelate epimerase (EC 5.1.1.7). Genes: dapF (D6850_12725, A0A3A8B8Z9), dapF (D6850_03915, A0A3A8BC96)
  (2S,6S)-2,6-diaminopimelate = meso-2,6-diaminopimelate [RHEA:15393]

Sub-pathway: L-lysine from DL-2,6-diaminopimelate
Step 1 of 1: diaminopimelate decarboxylase (EC 4.1.1.20). Genes: lysA (D6850_01570, A0A3A8AVI0)
  meso-2,6-diaminopimelate + H(+) = L-lysine + CO2 [RHEA:15101]
